Organism: Pseudomonas borbori. Proteins placed by automatic annotation (unreviewed entries).

Sub-pathway: xanthine from guanine
Step 1 of 1: guanine deaminase (EC 3.5.4.3). Genes: SAMN05216190_10280 (A0A1I5KV88)
  guanine + H2O + H(+) = xanthine + NH4(+) [RHEA:14665]

Pathway: guanine degradation (purine metabolism) in Pseudomonas borbori.
